One subsystem of EMBL GEMs Ectothiorhodospira marina DSM 241, a genome-scale metabolic model of Ectothiorhodospira marina DSM 241: 12 reactions and 19 genes.
The model file names no subsystems; reactions are grouped by the subsystem or pathway that their identifiers have in BiGG, VMH, KEGG or MetaCyc, so a group may be only a fragment of its pathway.

- 2 H+ [cytosol] + 0.5 O2 [cytosol] + Ubiquinol-8 [cytosol] → H2O [cytosol] + Ubiquinone-8 [cytosol] + 2 H+ [periplasm]. Cytochrome oxidase bd (ubiquinol-8: 2 protons) (periplasm), encoded by WP_090254722.1 and WP_090254724.1.
- Fumarate + Ubiquinol-8 → Ubiquinone-8 + Succinate in the cytosol. Fumarate reductase, encoded by WP_090254606.1 and WP_090254608.1 and WP_090254610.1 and WP_090254612.1.
- Ubiquinone-8 [cytosol] + D-Glucose [periplasm] + H2O [periplasm] → Ubiquinol-8 [cytosol] + D-Gluconate [periplasm] + H+ [periplasm]. Glucose dehydrogenase (ubiquinone-8 as acceptor) (periplasm), encoded by WP_090252901.1 or WP_090254772.1.
- H+ + NADH + Ubiquinone-8 → NAD+ + Ubiquinol-8 in the cytosol. NADH dehydrogenase (ubiquinone-8 ), encoded by WP_090253576.1.
- NAD+ + NADPH → NADH + NADP+ in the cytosol. NAD transhydrogenase (EC 1.6.1.3), encoded by WP_090255307.1 and WP_090255309.1 and WP_090255311.1.
- H+ + NADPH + Oxidized thioredoxin → NADP+ + Reduced thioredoxin in the cytosol. Thioredoxin reductase (NADPH) (EC 1.8.1.9), encoded by WP_090251746.1 or WP_090252169.1 or WP_090253541.1 or WP_090253566.1 or WP_090254339.1 or (WP_025280414.1 and WP_090253566.1) or (WP_090253566.1 and WP_090254339.1).
- Menaquinol 8 [cytosol] + Dimethyl sulfoxide [periplasm] → Menaquinone 8 [cytosol] + Dimethyl sulfide [periplasm] + H2O [periplasm]. Dimethyl sulfoxide reductase (Menaquinol 8) (periplasm), no gene assigned.
- H+ + Menaquinone 8 + NADH → Menaquinol 8 + NAD+ in the cytosol. NADH dehydrogenase (menaquinone-8 & 0 protons), encoded by WP_090253576.1 or WP_090254019.1.
- H+ + Menaquinone 8 + NADPH → Menaquinol 8 + NADP+ in the cytosol. NADPH Quinone Reductase (Menaquinone-8), encoded by WP_090254019.1.
- 2-Demethylmenaquinone 8 + H+ + NADH → 2-Demethylmenaquinol 8 + NAD+ in the cytosol. NADH dehydrogenase (demethylmenaquinone-8 & 0 protons), encoded by WP_090253576.1.
- 2-Demethylmenaquinol 8 [cytosol] + Tetrathionate [periplasm] → 2-Demethylmenaquinone 8 [cytosol] + 2 H+ [periplasm] + 2 Thiosulfate [periplasm]. Tetrathionate Dehydrogenase Demethylmenaquinol 8 periplasm, no gene assigned.
- 2-Demethylmenaquinol 8 [cytosol] + H+ [periplasm] + Trimethylamine N-oxide [periplasm] → 2-Demethylmenaquinone 8 [cytosol] + H2O [periplasm] + Trimethylamine [periplasm]. Trimethylamine N-oxide reductase (demethylmenaquinol 8) (periplasm), no gene assigned.

Subsystem: Oxidative Phosphorylation